One subsystem of AGORA2 Prevotella bryantii B14, a genome-scale metabolic model of Prevotella bryantii B14, version 2.01: 30 reactions and 24 genes.
Reactions are grouped by the subsystem they have in other AGORA2 strains.

reaction | equation | compartment | EC | gene rule | PMID
4-amino-4-deoxychorismate synthase | chorismate + L-glutamine => 4-amino-4-deoxychorismate + L-glutamate | cytoplasm | 2.6.1.85 | 752555.5.2496_21.peg or 752555.5.854_22.peg | -
4-aminobenzoate synthase | 4-amino-4-deoxychorismate => 4-Aminobenzoate + H+ + Pyruvate | cytoplasm | 4.1.3.38 | 752555.5.855.peg | -
dihydropteroate synthase | 2-Amino-4-hydroxy-6-hydroxymethyl-7,8-dihydropteridine + 4-Aminobenzoate => Dihydropteroate + H2O | cytoplasm | 2.5.1.15 | g.3220.peg.2706 | -
dihydrofolate synthase | ATP + Dihydropteroate + L-glutamate => ADP + 7,8-Dihydrofolate + H+ + phosphate | cytoplasm | 6.3.2.12 | 752555.5.2181_11_19.peg | -
dihydrofolate reductase | 7,8-Dihydrofolate + NADP+ <=> Folate + NADPH | cytoplasm | 1.5.1.3 | g.3220.peg.989 | -
Dihydrofolate Reductase | 7,8-Dihydrofolate + H+ + NADPH <=> NADP+ + 5,6,7,8-Tetrahydrofolate | cytoplasm | 1.5.1.3 | 752555.5.1039_12.peg | -
Folylpolyglutamate Synthetase | ATP + 4 L-glutamate + 5,6,7,8-Tetrahydrofolate => pentaglutamyl folate (THF) + ADP + 3 H2O + H+ + phosphate | cytoplasm | 6.3.2.17 | 752555.5.peg.2181 | -
TetrahydrofolateL-glutamate gamma-ligase (ADP-forming) | ATP + L-glutamate + 5,6,7,8-Tetrahydrofolate => ADP + H+ + phosphate + Tetrahydrofolyl-[Glu](2) | cytoplasm | 6.3.2.17 | 752555.5.2181_11_19.peg | -
Formate-Tetrahydrofolate Ligase | ATP + Formate + 5,6,7,8-Tetrahydrofolate => 10-Formyltetrahydrofolate + ADP + phosphate | cytoplasm | 6.3.2.17 | g.3220.peg.1713 | -
Folylpolyglutamate Synthetase (10Fthf) | 10-Formyltetrahydrofolate + ATP + 4 L-glutamate => 10-formyltetrahydrofolate-[Glu](5) + ADP + 3 H2O + H+ + phosphate | cytoplasm | 6.3.2.17 | g.3220.peg.1189 and g.3220.peg.1189 | -
formyltetrahydrofolate deformylase | 10-Formyltetrahydrofolate + H2O => Formate + H+ + 5,6,7,8-Tetrahydrofolate | cytoplasm | 3.5.1.10 | g.3220.peg.1638 | -
Glutamate formiminotransferase (EC 2.1.2.5) @ Glutamate formyltransferase | 5-Formiminotetrahydrofolate + L-glutamate <=> N-Formimidoyl-L-glutamate + H+ + 5,6,7,8-Tetrahydrofolate | cytoplasm | 2.1.2.5 | g.3220.peg.1172 | -
Methenyltetrahydrofolate Cyclohydrolase | H2O + 5,10-Methenyltetrahydrofolate <=> 10-Formyltetrahydrofolate + H+ | cytoplasm | 3.5.4.9 | g.3220.peg.1713 or (g.3220.peg.1609 and g.3220.peg.1609) | -
dihydropteroate synthase | 4-Aminobenzoate + 6-hydroxymethyl-dihydropterin pyrophosphate => Dihydropteroate + Diphosphate | cytoplasm | 2.5.1.15 | 752555.5.peg.517 | -
dihydropteroate synthase | 2-Amino-4-hydroxy-6-hydroxymethyl-7,8-dihydropteridine diphosphate + 4-Aminobenzoate => Dihydropteroate + Diphosphate | cytoplasm | 2.5.1.15 | 752555.5.517.peg | -
alkaline phosphatase (Dihydroneopterin) | 7,8-dihydroneopterin 3-triphosphate(4-) + 3 H2O => Dihydroneopterin + 2 H+ + 3 phosphate | cytoplasm | 3.1.3.1 | g.3220.peg.2327 | -
dihydroneopterin aldolase | Dihydroneopterin => 2-Amino-4-hydroxy-6-hydroxymethyl-7,8-dihydropteridine + glycolaldehyde | cytoplasm | 4.1.2.25 | 752555.5.1065_7.peg | -
2-amino-4-hydroxy-6-hydroxymethyldihydropteridine diphosphokinase | 2-Amino-4-hydroxy-6-hydroxymethyl-7,8-dihydropteridine + ATP => 2-Amino-4-hydroxy-6-hydroxymethyl-7,8-dihydropteridine diphosphate + AMP + H+ | cytoplasm | 2.7.6.3 | 752555.5.1088.peg | -
dihydroneopterin aldolase | Dihydroneopterin => 6-hydroxymethyl dihydropterin + glycolaldehyde | cytoplasm | 4.1.2.25 | 752555.5.peg.1065 | -
6-hydroxymethyl-dihydropterin pyrophosphokinase | 6-hydroxymethyl dihydropterin + ATP => 6-hydroxymethyl-dihydropterin pyrophosphate + AMP + H+ | cytoplasm | 2.7.6.3 | 752555.5.peg.1088 | -
Meso-diaminopimelate D-dehydrogenase | meso-2,6-Diaminoheptanedioate + H2O + NADP+ <=> H+ + L-2-Amino-6-oxopimelate + NADPH + Ammonium | cytoplasm | 1.4.1.16 | 752555.5.2004.peg | -
Dihydroneopterin triphosphate pyrophosphatase | 7,8-dihydroneopterin 3-triphosphate(4-) + H2O => Dihydroneopterin monophosphate + H+ + Diphosphate | cytoplasm | 3.6.1.- | - | -
Dihydroneopterin monophosphate dephosphorylase | Dihydroneopterin monophosphate + H2O => Dihydroneopterin + phosphate | cytoplasm | 3.6.1.- | - | -
5-Formethyltetrahydrofolate Cyclo-Ligase | 5-formyltetrahydrofolate(2-) + ATP => ADP + 5,10-Methenyltetrahydrofolate + phosphate | cytoplasm | 6.3.3.2 | g.3220.peg.1316 | -
Methylenetetrahydrofolate Dehydrogenase (NADP) | 5,10-Methylenetetrahydrofolate + NADP+ <=> 5,10-Methenyltetrahydrofolate + NADPH | cytoplasm | 1.5.1.5 | g.3220.peg.1609 and g.3220.peg.1609 | -
methylenetetrahydrofolate reductase NADPH2 | 5-Methyltetrahydrofolate + NADP+ <=> 2 H+ + 5,10-Methylenetetrahydrofolate + NADPH | cytoplasm | 1.5.1.20 | g.3220.peg.1818 | -
GTP 7, 8-8, 9-Dihydrolase | GTP + H2O => Formamidopyrimidine nucleoside triphosphate | cytoplasm | 3.5.4.16 | g.3220.peg.182 | -
Formamidopyrimidine Nucleoside Triphosphate 7, 8-8, 9-Dihydrolase | Formamidopyrimidine nucleoside triphosphate + H2O => 2,5-Diaminopyrimidine nucleoside triphosphate + Formate + H+ | cytoplasm | 3.5.4.16 | g.3220.peg.182 | -
GTP 7, 8-8, 9-Dihydrolase | 2,5-Diaminopyrimidine nucleoside triphosphate => 2,5-Diamino-6-(5-triphosphoryl-3,4-trihydroxy-2-oxopentyl)- amino-4-oxopyrimidine | cytoplasm | 3.5.4.16 | g.3220.peg.182 | -
2-Amino-4-Hydroxy-6- (Erythro-1, 2, 3-Trihydroxypropyl) Dihydropteridine Triphosphate 7, 8-8, 9-Dihydrolase | 7,8-dihydroneopterin 3-triphosphate(4-) + H2O => 2,5-Diamino-6-(5-triphosphoryl-3,4-trihydroxy-2-oxopentyl)- amino-4-oxopyrimidine | cytoplasm | 3.5.4.16 | g.3220.peg.182 | -

Genes: 752555.5.855.peg, 752555.5.2496_21.peg, 752555.5.854_22.peg, g.3220.peg.2327, 752555.5.2004.peg, g.3220.peg.989, 752555.5.1039_12.peg, 752555.5.2181_11_19.peg, 752555.5.1065_7.peg, 752555.5.peg.1065, g.3220.peg.2706, 752555.5.peg.517, 752555.5.517.peg, 752555.5.peg.2181, g.3220.peg.1189, g.3220.peg.1316, g.3220.peg.1638, g.3220.peg.1713, g.3220.peg.1172, 752555.5.1088.peg, 752555.5.peg.1088, g.3220.peg.1818, g.3220.peg.1609, g.3220.peg.182

Subsystem: Folate metabolism